One subsystem of SRR22360836_bin.4 (ParkinsonLab/Chicken_microbiome), a genome-scale metabolic model of Massilicoli timonensis: 3 reactions and 1 gene.
The model file names no subsystems; reactions are grouped by the subsystem or pathway that their identifiers have in BiGG, VMH, KEGG or MetaCyc, so a group may be only a fragment of its pathway.

1. Xanthosine-5'-phosphate:ammonia ligase (AMP-forming), EC 6.3.5.2, 6.3.4.1
   ATP + NH3 + XMP -> PPi + 3 H+ + AMP + GMP  (cytosol)
   Genes: k141_2253_1514_3
   KEGG R01230; MetaNetX MNXR100383

2. Xanthosine-5'-phosphate:L-glutamine amido-ligase (AMP-forming), EC 6.3.5.2, 6.3.4.1
   H2O + ATP + XMP + L-Glutamine -> PPi + 3 H+ + AMP + GMP + L-Glutamate  (cytosol)
   Genes: k141_2253_1514_3
   KEGG R01231; MetaNetX MNXR100384

3. 6-thioxanthine 5'-monophosphate:L-glutamine amido-ligase (AMP-forming), EC 6.3.5.2, 6.3.4.1
   H2O + ATP + L-Glutamine + 6-Thioxanthine 5'-monophosphate -> PPi + 3 H+ + AMP + L-Glutamate + 6-Thioguanosine monophosphate  (cytosol)
   Genes: k141_2253_1514_3
   KEGG R08244; MetaNetX MNXR95107

Subsystem: guanosine ribonucleotides de novo biosynthesis